AMP biosynthesis via salvage pathway in Ornithinimicrobium pratense

Class: Purine metabolism. Proteins placed by automatic annotation (unreviewed entries).

Sub-pathway: AMP from ADP
Step 1 of 1: adenylate kinase (EC 2.7.4.3). Genes: adk (FY030_11850, A0A5J6V8A8)
  AMP + ATP = 2 ADP [RHEA:12973]

Sub-pathway: AMP from adenine
Step 1 of 1: adenine phosphoribosyltransferase (EC 2.4.2.7). Genes: apt (FY030_07390, A0A5J6V6A5)
  AMP + diphosphate = 5-phospho-alpha-D-ribose 1-diphosphate + adenine [RHEA:16609]
